FMN biosynthesis in Amazona collaria

Class: Cofactor biosynthesis. Proteins placed by automatic annotation (unreviewed entries).

Sub-pathway: FMN from riboflavin (ATP route)
Step 1 of 1: riboflavin kinase (EC 2.7.1.26). Genes: ENSACOG00000008801.1 (A0A8B9FV26), ENSACOG00000014025.1 (A0A8B9G9V6)
  riboflavin + ATP = FMN + ADP + H(+) [RHEA:14357]

Not placed at a step:
Other members. Genes: ENSACOG00000013679.1 (A0A8B9G6J5)
